Organism: Lactuca sativa
Source: MapMan bin assignment (PLAZA 5.0)

Genes assigned to this bin (9):
Lsat_1_v5_gn_1_40301, Lsat_1_v5_gn_2_73801, Lsat_1_v5_gn_5_32440, Lsat_1_v5_gn_5_94240, Lsat_1_v5_gn_6_69260, Lsat_1_v5_gn_7_46741, Lsat_1_v5_gn_8_112521, Lsat_1_v5_gn_8_27381, Lsat_1_v5_gn_9_45761

MapMan bin: RNA biosynthesis > transcriptional regulation > phosphatase-type transcription factor (DBP)
Identifier: 15.5.36
Parent bin: RNA biosynthesis > transcriptional regulation
